# AGAP6
Organism: Homo sapiens
Evidence: text mining, prediction, high-throughput screens or automatic expansion of pathway diagrams; not curated as such by hand
Identifier: Q5VW22
Protein name: Arf-GAP with GTPase, ANK repeat and PH domain-containing protein 6

Text-mined or predicted regulation:
1. Transcription factors without a cited paper, each regulates transcription of AGAP6: FOXA1 [PAZAR, DoRothEA confidence D]